One subsystem of EMBL GEMs Desulfovibrio longus DSM 6739, a genome-scale metabolic model of Desulfovibrio longus DSM 6739: 9 reactions and 12 genes.
The model file names no subsystems; reactions are grouped by the subsystem or pathway that their identifiers have in BiGG, VMH, KEGG or MetaCyc, so a group may be only a fragment of its pathway.

1. Sulfate adenyltransferase, EC 2.7.7.4
   ATP + GTP + H2O + Sulfate => Adenosine 5'-phosphosulfate + GDP + Phosphate + Diphosphate  (cytosol)
   Genes: WP_022660798.1

2. Adenylyl-sulfate kinase, EC 2.7.1.25
   Adenosine 5'-phosphosulfate + ATP => ADP + H+ + 3'-Phosphoadenylyl sulfate  (cytosol)
   Genes: WP_022661532.1 or WP_022661821.1

3. Phosphoadenylyl-sulfate reductase (thioredoxin), EC 1.8.4.8
   3'-Phosphoadenylyl sulfate + Reduced thioredoxin => 2 H+ + Adenosine 3',5'-bisphosphate + Sulfite + Oxidized thioredoxin  (cytosol)
   Genes: WP_022660339.1 or WP_022662678.1

4. 3',5'-bisphosphate nucleotidase, EC 3.1.3.7
   H2O + Adenosine 3',5'-bisphosphate => AMP + Phosphate  (cytosol)
   Genes: WP_022662753.1

5. Sulfite reductase  NADPH2, EC 1.8.1.2
   5 H+ + 3 Nicotinamide adenine dinucleotide phosphate - reduced + Sulfite => 3 H2O + Hydrogen sulfide + 3 Nicotinamide adenine dinucleotide phosphate  (cytosol)
   Genes: WP_022661001.1

6. Cysteine synthase, EC 2.5.1.65
   O-Acetyl-L-serine + Hydrogen sulfide => Acetate + L-Cysteine + H+  (cytosol)
   Genes: WP_022660740.1

7. Cysteine transaminase, EC 2.6.1.3
   2-Oxoglutarate + L-Cysteine <=> L-Glutamate + Mercaptopyruvate  (cytosol)
   Genes: WP_022662886.1

8. Serine O-acetyltransferase, EC 2.3.1.30
   Acetyl-CoA + L-Serine <=> O-Acetyl-L-serine + Coenzyme A  (cytosol)
   Genes: WP_022661405.1 or WP_022662594.1

9. O-acetyl-L-serine sulfhydrylase, EC 2.5.1.47
   O-Acetyl-L-serine + Thiosulfate => Acetate + S-Sulfo-L-cysteine  (cytosol)
   Genes: WP_040368647.1

Genes: WP_022661532.1, WP_022661821.1, WP_022662753.1, WP_022660740.1, WP_022662886.1, WP_022660339.1, WP_022662678.1, WP_022660798.1, WP_022661405.1, WP_022662594.1, WP_040368647.1, WP_022661001.1

Subsystem: Cysteine Metabolism